# Serratia ureilytica 3457

Carbohydrate-active enzymes of this genome, by CAZy family (locus or protein name [GenBank protein]).
Taxonomy ID: 300181
Lineage: cellular organisms; Bacteria; Pseudomonadati; Pseudomonadota; Gammaproteobacteria; Enterobacterales; Yersiniaceae; Serratia
Glycoside Hydrolases (GH) in 40 proteins; GlycosylTransferases (GT) in 53 proteins; Carbohydrate Esterases (CE) in 3 proteins; Auxiliary Activitys (AA) in 2 proteins; Carbohydrate-Binding Modules (CBM) in 12 proteins

GH1 (5): IBZ13_03800 [XNS18611.1]; IBZ13_12230 [XNS20146.1]; IBZ13_02375 [XNS18340.1]; IBZ13_02375 [XNS18340.1]; IBZ13_00370 (AscB) [XNS17980.1]
GH2 (1): IBZ13_15760 [XNS16298.1]
GH3 (4): IBZ13_11325 [XNS19986.1]; IBZ13_09490 (NagZ) [XNS19651.1]; IBZ13_06505 (BglX) [XNS19104.1]; IBZ13_06505 (BglX) [XNS19104.1]
GH4 (1): IBZ13_22875 [XNS17604.1]
GH8 (2): IBZ13_00490 (BcsZ) [XNS18001.1]; IBZ13_00490 (BcsZ) [XNS18001.1]
GH13 (2): IBZ13_06630 (AmyA) [XNS19128.1]; IBZ13_02175 (TreC) [XNS18302.1]
GH18 (2): IBZ13_00425 [XNS17988.1]; IBZ13_13415 [XNS15859.1]
GH18+CBM12 (2): IBZ13_05710 [XNS18959.1]; IBZ13_05710 [XNS18959.1]
GH18+CBM5 (1): IBZ13_17700 [XNS16650.1]
GH20 (2): IBZ13_02195 [XNS18306.1]; IBZ13_05755 [XNS18968.1]
GH23 (7): IBZ13_02985 (SltY) [XNS18454.1]; IBZ13_21200 [XNS17292.1]; IBZ13_18525 (MltF) [XNS20346.1]; IBZ13_10615 [XNS19855.1]; IBZ13_10615 [XNS19855.1]; IBZ13_20515 (MltC) [XNS17177.1]; IBZ13_20515 (MltC) [XNS17177.1]
GH23+CBM50+CBM50 (1): IBZ13_04040 (MltD) [XNS18647.1]
GH24 (2): IBZ13_03935 [XNS18632.1]; IBZ13_16510 [XNS16435.1]
GH31 (2): IBZ13_18275 [XNS16757.1]; IBZ13_18275 [XNS16757.1]
GH32 (2): IBZ13_10340 [XNS19805.1]; IBZ13_21145 [XNS20370.1]
GH39 (1): IBZ13_07650 [XNS20236.1]
GH73 (1): IBZ13_14570 (FlgJ) [XNS16075.1]
GH77 (1): IBZ13_23085 (MalQ) [XNS17646.1]
GH102 (2): IBZ13_19370 (MltA) [XNS16963.1]; IBZ13_19370 (MltA) [XNS16963.1]
GH103 (2): IBZ13_13565 [XNS20297.1]; IBZ13_17255 (MltB) [XNS16573.1]
GH186 (1): IBZ13_09195 (MdoG) [XNS19595.1]
GHnc (2): IBZ13_15015 [XNS16159.1]; IBZ13_15015 [XNS16159.1]
GT1 (1): IBZ13_03140 [XNS20197.1]
GT2 (15): IBZ13_11815 [XNS20073.1]; IBZ13_00480 (BcsA) [XNS17999.1]; IBZ13_07710 [XNS19325.1]; IBZ13_14175 [XNS15999.1]; IBZ13_09200 (MdoH) [XNS19596.1]; IBZ13_14185 [XNS16001.1]; IBZ13_13855 [XNS15939.1]; IBZ13_24015 [XNS17818.1]; IBZ13_24015 [XNS17818.1]; IBZ13_10730 (ArnC) [XNS19875.1]; IBZ13_10730 (ArnC) [XNS19875.1]; IBZ13_15660 [XNS16281.1]; IBZ13_14195 [XNS16003.1]; IBZ13_14170 [XNS15998.1]; IBZ13_24055 [XNS17826.1]
GT4 (8): IBZ13_24040 [XNS17823.1]; IBZ13_07715 [XNS19326.1]; IBZ13_24005 [XNS17816.1]; IBZ13_14190 [XNS16002.1]; IBZ13_24035 [XNS17822.1]; IBZ13_07630 [XNS19310.1]; IBZ13_07615 [XNS19307.1]; IBZ13_07625 [XNS19309.1]
GT4+GT2 (1): IBZ13_07735 [XNS19330.1]
GT5 (2): IBZ13_23165 (GlgA) [XNS17661.1]; IBZ13_23165 (GlgA) [XNS17661.1]
GT9 (5): IBZ13_24045 [XNS17824.1]; IBZ13_23995 (RfaF) [XNS17814.1]; IBZ13_05365 (RfaQ) [XNS18899.1]; IBZ13_24000 (RfaC) [XNS17815.1]; IBZ13_24030 (RfaQ) [XNS17821.1]
GT19 (1): IBZ13_19195 (LpxB) [XNS16929.1]
GT20 (1): IBZ13_02465 (fragment) [XNS18357.1]
GT26 (1): IBZ13_00600 (RffM) [XNS18022.1]
GT28 (1): IBZ13_03400 (MurG) [XNS18533.1]
GT30 (1): IBZ13_24050 (WaaA) [XNS17825.1]
GT35 (3): IBZ13_23090 (MalP) [XNS17647.1]; IBZ13_23160 (GlgP) [XNS17660.1]; IBZ13_23160 (GlgP) [XNS17660.1]
GT51 (5): IBZ13_19295 (PbpC) [XNS16948.1]; IBZ13_20230 (MrcB) [XNS17122.1]; IBZ13_21625 (MtgA) [XNS17372.1]; IBZ13_22970 (MrcA) [XNS17623.1]; IBZ13_22970 (MrcA) [XNS17623.1]
GT56 (2): IBZ13_02400 [XNS18345.1]; IBZ13_00590 [XNS18020.1]
GT83 (1): IBZ13_10745 (ArnT) [XNS19877.1]
GT111+GT8 (1): IBZ13_07700 [XNS19323.1]
GT119 (3): IBZ13_05565 (MrdB) [XNS18937.1]; IBZ13_03395 (FtsW) [XNS18532.1]; IBZ13_03395 (FtsW) [XNS18532.1]
GT120 (2): IBZ13_00595 (WzyE) [XNS18021.1]; IBZ13_00595 (WzyE) [XNS18021.1]
GT121 (4): IBZ13_24010 [XNS17817.1]; IBZ13_21955 [XNS17433.1]; IBZ13_05370 [XNS18900.1]; IBZ13_05370 [XNS18900.1]
GTnc (1): IBZ13_11820 [XNS20074.1]
CE4 (1): IBZ13_05390 (PuuE) [XNS18904.1]
CE9 (2): IBZ13_05725 (NagA) [XNS18962.1]; IBZ13_05725 (NagA) [XNS18962.1]
CE11 (1): IBZ13_03430 (LpxC) [XNS18539.1]
AA10 (1): IBZ13_17710 [XNS16652.1]
AA10+CBM73 (1): IBZ13_05035 (GbpA) [XNS18836.1]
CBM34+GH13 (2): IBZ13_04685 (MalZ) [XNS18769.1]; IBZ13_04685 (MalZ) [XNS18769.1]
CBM48+GH13 (3): IBZ13_23180 (GlgB) [XNS17664.1]; IBZ13_23175 (GlgX) [XNS17663.1]; IBZ13_23175 (GlgX) [XNS17663.1]
CBM50 (4): IBZ13_13660 (MepM) [XNS15904.1]; IBZ13_03745 (NlpD) [XNS18601.1]; IBZ13_19740 [XNS17031.1]; IBZ13_14010 (LysM) [XNS15969.1]
CBM50+CBM50 (1): IBZ13_01625 (AmiB) [XNS18199.1]